Organism: Rhizoctonia solani AG-1 IB. Proteins placed by automatic annotation (unreviewed entries).

Member: phosphatidylethanolamine N-methyltransferase (EC 2.1.1.17). Genes: cho2 (RSOLAG1IB_10359, A0A0B7FWG2)
  a 1,2-diacyl-sn-glycero-3-phosphoethanolamine + S-adenosyl-L-methionine = a 1,2-diacyl-sn-glycero-3-phospho-N-methylethanolamine + S-adenosyl-L-homocysteine + H(+) [RHEA:11164]
Member: phosphatidyl-N-methylethanolamine N-methyltransferase (EC 2.1.1.71). Genes: RSOLAG1IB_07983 (A0A0B7FKI1)
  a 1,2-diacyl-sn-glycero-3-phospho-N,N-dimethylethanolamine + S-adenosyl-L-methionine = a 1,2-diacyl-sn-glycero-3-phosphocholine + S-adenosyl-L-homocysteine + H(+) [RHEA:32739]
  a 1,2-diacyl-sn-glycero-3-phospho-N-methylethanolamine + S-adenosyl-L-methionine = a 1,2-diacyl-sn-glycero-3-phospho-N,N-dimethylethanolamine + S-adenosyl-L-homocysteine + H(+) [RHEA:32735]
Other members. Genes: RSOLAG1IB_07926 (A0A0B7FKB4)

Pathway: phosphatidylcholine biosynthesis (phospholipid metabolism) in Rhizoctonia solani AG-1 IB.
